A KEGG organism pathway
Organism: Lacibacter sediminis (Prokaryotes > Bacteria > Bacteroidota > Lacibacter)
The steps and any description are KEGG's general ones. This genome's genes are matched to them by orthology.

Reactions
  L-Glutamate <=> Ammonia + 2-Oxoglutarate. L-Glutamate + NAD+ + H2O <=> 2-Oxoglutarate + Ammonia + NADH + H+ (R00243, EC 1.4.1.3). Catalysed by glutamate dehydrogenase (NAD(P)+): H4075_06245.
  L-Glutamate <=> Ammonia + 2-Oxoglutarate. L-Glutamate + NADP+ + H2O <=> 2-Oxoglutarate + Ammonia + NADPH + H+ (R00248, EC 1.4.1.13, 1.4.1.3). Catalysed by glutamate dehydrogenase (NAD(P)+): H4075_06245; glutamate synthase (NADPH) large chain: gltB (H4075_15150); glutamate synthase (NADPH) small chain: H4075_15145.
  L-Glutamine + 2-Oxoglutarate => L-Glutamate. 2 L-Glutamate + NADP+ <=> L-Glutamine + 2-Oxoglutarate + NADPH + H+ (R00114, EC 1.4.1.13). Catalysed by glutamate synthase (NADPH) large chain: gltB; glutamate synthase (NADPH) small chain: H4075_15145.
  L-Glutamate => L-Glutamine. ATP + L-Glutamate + Ammonia <=> ADP + Orthophosphate + L-Glutamine (R00253, EC 6.3.1.2). Catalysed by glutamine synthetase: H4075_00335, H4075_14460, H4075_14465.
  L-Glutamine => Ammonia + L-Glutamate. L-Glutamine + H2O <=> L-Glutamate + Ammonia (R00256, EC 3.5.1.2, 6.3.5.5). Catalysed by carbamoyl-phosphate synthase large subunit: carB (H4075_17505), H4075_17545; carbamoyl-phosphate synthase small subunit: carA (H4075_04630); phosphoribosylformylglycinamidine synthase subunit PurQ / glutaminase: purQ (H4075_05390).
  L-Glutamine => Carbamoyl phosphate. 2 ATP + L-Glutamine + HCO3- + H2O <=> 2 ADP + Orthophosphate + L-Glutamate + Carbamoyl phosphate (R00575, EC 6.3.5.5). Catalysed by carbamoyl-phosphate synthase large subunit: carB, H4075_17545; carbamoyl-phosphate synthase small subunit: carA.
  2-Oxoglutaramate => 2-Oxoglutarate. 2-Oxoglutaramate + H2O <=> 2-Oxoglutarate + Ammonia (R00269, EC 3.5.1.3). Catalysed by omega-amidase: H4075_00750.
  L-Glutamine => D-Glucosamine 6-phosphate. L-Glutamine + D-Fructose 6-phosphate <=> L-Glutamate + D-Glucosamine 6-phosphate (R00768, EC 2.6.1.16). Catalysed by glutamine---fructose-6-phosphate transaminase (isomerizing): glmS (H4075_16260).
  L-Glutamine => 5-Phosphoribosylamine. 5-Phosphoribosylamine + Diphosphate + L-Glutamate <=> L-Glutamine + 5-Phospho-alpha-D-ribose 1-diphosphate + H2O (R01072, EC 2.4.2.14). Catalysed by amidophosphoribosyltransferase: H4075_19245.
  (S)-1-Pyrroline-5-carboxylate <=> L-Glutamate. (S)-1-Pyrroline-5-carboxylate + NAD+ + 2 H2O <=> L-Glutamate + NADH + H+ (R00707, EC 1.2.1.88). Catalysed by 1-pyrroline-5-carboxylate dehydrogenase: pruA (H4075_14095).
  (S)-1-Pyrroline-5-carboxylate <=> L-Glutamate. (S)-1-Pyrroline-5-carboxylate + NADP+ + 2 H2O <=> L-Glutamate + NADPH + H+ (R00708, EC 1.2.1.88). Catalysed by 1-pyrroline-5-carboxylate dehydrogenase: pruA.
  Pyruvate => L-Alanine. L-Alanine + NAD+ + H2O <=> Pyruvate + Ammonia + NADH + H+ (R00396, EC 1.4.1.1). Catalysed by alanine dehydrogenase: H4075_17335.
  2-Oxosuccinamate => Oxaloacetate. 2-Oxosuccinamate + H2O <=> Oxaloacetate + Ammonia (R00348, EC 3.5.1.3). Catalysed by omega-amidase: H4075_00750.
  L-Aspartate <=> Oxaloacetate. L-Aspartate + 2-Oxoglutarate <=> Oxaloacetate + L-Glutamate (R00355, EC 2.6.1.1). Catalysed by aspartate aminotransferase: H4075_12140, H4075_14640, H4075_21535.
  L-Aspartate => Oxaloacetate. L-Aspartate + H2O + Oxygen <=> Oxaloacetate + Ammonia + Hydrogen peroxide (R00357, EC 1.4.3.16). Catalysed by L-aspartate oxidase: nadB (H4075_17675).
  L-Asparagine => L-Aspartate. L-Asparagine + H2O <=> L-Aspartate + Ammonia (R00485, EC 3.5.1.1). Catalysed by L-asparaginase: H4075_19210; L-asparaginase / beta-aspartyl-peptidase: H4075_06500.
  L-Aspartate <=> D-Aspartate (R00491, EC 5.1.1.13). Catalysed by aspartate racemase: H4075_01870.
  L-Aspartate <=> L-Asparagine. ATP + L-Aspartate + L-Glutamine + H2O <=> AMP + Diphosphate + L-Asparagine + L-Glutamate (R00578, EC 6.3.5.4). Catalysed by asparagine synthase (glutamine-hydrolysing): asnB (H4075_01925), asnB (H4075_01995), asnB (H4075_20390).
  L-Aspartate => N6-(1,2-Dicarboxyethyl)-AMP. GTP + IMP + L-Aspartate <=> GDP + Orthophosphate + N6-(1,2-Dicarboxyethyl)-AMP (R01135, EC 6.3.4.4). Catalysed by adenylosuccinate synthase: H4075_17240.
  N6-(1,2-Dicarboxyethyl)-AMP => Fumarate. N6-(1,2-Dicarboxyethyl)-AMP <=> Fumarate + AMP (R01083, EC 4.3.2.2). Catalysed by adenylosuccinate lyase: purB (H4075_08850).
  L-Aspartate => N-Carbamoyl-L-aspartate. Carbamoyl phosphate + L-Aspartate <=> Orthophosphate + N-Carbamoyl-L-aspartate (R01397, EC 2.1.3.2). Catalysed by aspartate carbamoyltransferase catalytic subunit: H4075_14065.
  L-Aspartate => N-(L-Arginino)succinate. ATP + L-Citrulline + L-Aspartate <=> AMP + Diphosphate + N-(L-Arginino)succinate (R01954, EC 6.3.4.5). Catalysed by argininosuccinate synthase: argG (H4075_21490).
  N-(L-Arginino)succinate => Fumarate. N-(L-Arginino)succinate <=> Fumarate + L-Arginine (R01086, EC 4.3.2.1). Catalysed by argininosuccinate lyase: argH (H4075_21455).

The pathway described above: Alanine, aspartate and glutamate metabolism - Lacibacter sediminis
KEGG pathway lacs00250
Class: Metabolism > Amino acid metabolism
